One subsystem of ecModel (Yeast-Species-GEMs, ec_Kluyveromyces_lactis_GEM), a genome-scale metabolic model of Kluyveromyces lactis: 69 reactions and 37 genes.

1. 2-oxo-4-methyl-3-carboxypentanoate decarboxylation, EC 2.6.1.42
   (2S)-2-isopropyl-3-oxosuccinate + H+ -> 4-methyl-2-oxopentanoate + CO2  (cytoplasm)
   Genes: BAT2 [YJR148W]

2. leucine transaminase (reversible), EC 2.6.1.42
   4-methyl-2-oxopentanoate + L-glutamate -> 2-oxoglutarate + L-leucine  (cytoplasm)
   Genes: BAT2 [YJR148W]

3. isoleucine transaminase, EC 2.6.1.42
   2-oxoglutarate + L-isoleucine -> (S)-3-methyl-2-oxopentanoate + L-glutamate  (cytoplasm)
   Genes: BAT2 [YJR148W]

4. isoleucine transaminase (reversible), EC 2.6.1.42
   (S)-3-methyl-2-oxopentanoate + L-glutamate -> 2-oxoglutarate + L-isoleucine  (cytoplasm)
   Genes: BAT2 [YJR148W]

5. L-erythro-4-hydroxyglutamate:2-oxoglutarate aminotransferase, EC 2.6.1.1
   2-oxoglutarate + erythro-4-hydroxy-L-glutamic acid -> 4-hydroxy-2-oxoglutarate + L-glutamate  (cytoplasm)
   Genes: AAT2 [Q6CJL3_KLULA]

6. 2-aminoadipate transaminase, EC 2.6.1.39, 2.6.1.57, 2.6.1.7
   2-oxoadipic acid + L-glutamate -> 2-oxoglutarate + L-2-aminoadipate  (cytoplasm)
   Genes: KLLA0_E00969g [Q6CPZ7_KLULA] or ARO8 [Q6CKK3_KLULA] or BNA3 [Q6CLN6_KLULA]

7. leucine transaminase, EC 2.6.1.42
   2-oxoglutarate + L-leucine -> 4-methyl-2-oxopentanoate + L-glutamate  (cytoplasm)
   Genes: BAT2 [YJR148W]

8. gamma-glutamylcysteine synthetase, EC 6.3.2.2
   ATP + L-cysteine + L-glutamate -> ADP + H+ + L-gamma-glutamyl-L-cysteine + phosphate  (cytoplasm)
   Genes: GSH1 [Q6CK28_KLULA]

9. glutathione synthetase (No1)
   ATP + L-gamma-glutamyl-L-cysteine + L-glycine + 2.1368e-05 prot_Q6CKW7 -> ADP + glutathione + H+ + phosphate  (cytoplasm)
   Genes: GSH2 [Q6CKW7_KLULA]

10. tyrosine transaminase, EC 2.6.1.39, 2.6.1.57
   3-(4-hydroxyphenyl)pyruvate + L-glutamate -> 2-oxoglutarate + L-tyrosine  (cytoplasm)
   Genes: ARO8 [Q6CKK3_KLULA]

11. phenylalanine transaminase, EC 2.6.1.39, 2.6.1.57
   2-oxoglutarate + L-phenylalanine -> keto-phenylpyruvate + L-glutamate  (cytoplasm)
   Genes: ARO8 [Q6CKK3_KLULA]

12. phenylalanine transaminase (reversible), EC 2.6.1.39, 2.6.1.57
   keto-phenylpyruvate + L-glutamate -> 2-oxoglutarate + L-phenylalanine  (cytoplasm)
   Genes: ARO8 [Q6CKK3_KLULA]

13. tryptophan transaminase, EC 2.6.1.39, 2.6.1.57
   2-oxoglutarate + L-tryptophan -> indole-3-pyruvate + L-glutamate  (cytoplasm)
   Genes: ARO8 [Q6CKK3_KLULA]

14. valine transaminase (reversible), EC 2.6.1.42
   3-methyl-2-oxobutanoate + L-glutamate -> 2-oxoglutarate + L-valine  (cytoplasm)
   Genes: BAT2 [YJR148W]

15. valine transaminase, EC 2.6.1.42
   2-oxoglutarate + L-valine -> 3-methyl-2-oxobutanoate + L-glutamate  (cytoplasm)
   Genes: BAT2 [YJR148W]

16. aspartate transaminase (reversible) (arm)
   L-glutamate + oxaloacetate -> pmet_r_0216_REV  (cytoplasm)
   Genes: AAT2 [Q6CJL3_KLULA] or AAT1 [Q6CK45_KLULA]

17. aspartate transaminase (reversible) (No1)
   4.8393e-07 prot_Q6CJL3 + pmet_r_0216_REV -> 2-oxoglutarate + L-aspartate  (cytoplasm)
   Genes: AAT2 [Q6CJL3_KLULA]

18. 2-aminoadipate transaminase (reversible), EC 2.6.1.39, 2.6.1.57, 2.6.1.7
   2-oxoglutarate + L-2-aminoadipate -> 2-oxoadipic acid + L-glutamate  (cytoplasm)
   Genes: KLLA0_E00969g [Q6CPZ7_KLULA] or ARO8 [Q6CKK3_KLULA] or BNA3 [Q6CLN6_KLULA]

19. tyrosine transaminase (reversible), EC 2.6.1.39, 2.6.1.57
   2-oxoglutarate + L-tyrosine -> 3-(4-hydroxyphenyl)pyruvate + L-glutamate  (cytoplasm)
   Genes: ARO8 [Q6CKK3_KLULA]

20. aspartate transaminase (arm)
   2-oxoglutarate + L-aspartate -> pmet_r_0216  (cytoplasm)
   Genes: AAT2 [Q6CJL3_KLULA] or AAT1 [Q6CK45_KLULA]

21. aspartate transaminase (No1)
   pmet_r_0216 + 8.6266e-07 prot_Q6CJL3 -> L-glutamate + oxaloacetate  (cytoplasm)
   Genes: AAT2 [Q6CJL3_KLULA]

22. malate dehydrogenase, cytoplasmic (reversible), EC 1.1.1.37
   H+ + NADH + oxaloacetate -> (S)-malate + NAD  (cytoplasm)
   Genes: MDH2 [Q6CP51_KLULA]

23. malate dehydrogenase, cytoplasmic, EC 1.1.1.37
   (S)-malate + NAD -> H+ + NADH + oxaloacetate  (cytoplasm)
   Genes: MDH2 [Q6CP51_KLULA]

24. aspartate transaminase (No2)
   pmet_r_0216 + 8.6266e-07 prot_Q6CK45 -> L-glutamate + oxaloacetate  (cytoplasm)
   Genes: AAT1 [Q6CK45_KLULA]

25. aspartate kinase (No1)
   ATP + L-aspartate + 1.2237e-06 prot_Q6CID1 -> 4-phospho-L-aspartate + ADP  (cytoplasm)
   Genes: HOM3 [Q6CID1_KLULA]

26. aspartate-semialdehyde dehydrogenase, EC 1.2.1.11
   4-phospho-L-aspartate + H+ + NADPH -> L-aspartate 4-semialdehyde + NADP(+) + phosphate  (cytoplasm)
   Genes: HOM2 [Q6CQJ0_KLULA]

27. homoserine dehydrogenase (NADH) (No1)
   H+ + L-aspartate 4-semialdehyde + NADH + 1.2302e-05 prot_Q6CWI3 -> L-homoserine + NAD  (cytoplasm)
   Genes: HOM6 [Q6CWI3_KLULA]

28. homoserine O-trans-acetylase, EC 2.3.1.31
   acetyl-CoA + L-homoserine -> CoA + O-acetyl-L-homoserine  (cytoplasm)
   Genes: MET2 [Q6CUV3_KLULA]

29. cystathionine gamma-synthase, EC 2.5.1.48
   L-cysteine + O-acetyl-L-homoserine -> acetate + H+ + L-cystathionine  (cytoplasm)
   Genes: STR2 [YJR130C]

30. cystathionine b-lyase, EC 4.4.1.8
   H2O + L-cystathionine -> ammonium + L-homocysteine + pyruvate  (cytoplasm)
   Genes: STR3 [Q6CSX8_KLULA]

31. 5-methyltetrahydropteroyltriglutamate-homocysteine S-methyltransferase, EC 2.1.1.14
   5-methyltetrahydropteroyltri-L-glutamic acid + L-homocysteine -> L-methionine + tetrahydropteroyltri-L-glutamic acid  (cytoplasm)
   Genes: MET6 [Q6CMI0_KLULA]

32. methionine adenosyltransferase (No1)
   ATP + H2O + L-methionine + 3.1458 prot_Q6CUW4 -> diphosphate + phosphate + S-adenosyl-L-methionine  (cytoplasm)
   Genes: KLLA0_C01782g [Q6CUW4_KLULA]

33. homocysteine S-methyltransferase, EC 2.1.1.10
   L-homocysteine + S-adenosyl-L-methionine -> H+ + L-methionine + S-adenosyl-L-homocysteine  (cytoplasm)
   Genes: MHT1 [YLL062C] or SAM4 [Q6CSF1_KLULA]

34. adenosylhomocysteinase (No1)
   H2O + S-adenosyl-L-homocysteine + 0.00035162 prot_Q6CYD7 -> adenosine + L-homocysteine  (cytoplasm)
   Genes: SAH1 [Q6CYD7_KLULA]

35. methionine synthase, EC 2.1.1.14
   5-methyltetrahydrofolate + L-homocysteine -> H+ + L-methionine + THF  (cytoplasm)
   Genes: MET6 [Q6CMI0_KLULA]

36. cystathionine beta-synthase (No1)
   L-homocysteine + L-serine + 1.292e-05 prot_Q6CKN5 -> H2O + L-cystathionine  (cytoplasm)
   Genes: CYS4 [Q6CKN5_KLULA]

37. cystathionine g-lyase, EC 4.4.1.1
   H2O + L-cystathionine -> 2-oxobutanoate + ammonium + L-cysteine  (cytoplasm)
   Genes: CYS3 [Q6CKV1_KLULA]

38. O-succinylhomoserine lyase (L-cysteine), EC 4.4.1.1
   L-cysteine + O-succinyl-L-homoserine -> H+ + L-cystathionine + succinate  (cytoplasm)
   Genes: YLL058W or YML082W [Q6CWG2_KLULA] or CYS3 [Q6CKV1_KLULA]

39. O-succinylhomoserine lyase (L-cysteine) (reversible), EC 4.4.1.1
   H+ + L-cystathionine + succinate -> L-cysteine + O-succinyl-L-homoserine  (cytoplasm)
   Genes: YLL058W or YML082W [Q6CWG2_KLULA] or CYS3 [Q6CKV1_KLULA]

40. adenosylmethionine decarboxylase (No1)
   H+ + S-adenosyl-L-methionine + 0.0001634 prot_Q6CT94 -> CO2 + S-adenosylmethioninamine  (cytoplasm)
   Genes: SPE2 [Q6CT94_KLULA]

41. spermidine synthase, EC 2.5.1.16
   putrescine + S-adenosylmethioninamine -> 5'-S-methyl-5'-thioadenosine + H+ + spermidine  (cytoplasm)
   Genes: SPE3 [Q6CVU4_KLULA]

42. 5'-methylthioadenosine phosphorylase (No1)
   5'-S-methyl-5'-thioadenosine + phosphate + 0.0010684 prot_Q6CJV5 -> adenine + S-methyl-5-thio-alpha-D-ribose 1-phosphate  (cytoplasm)
   Genes: MEU1 [Q6CJV5_KLULA]

43. spermine synthase, EC 2.5.1.22
   S-adenosylmethioninamine + spermidine -> 5'-S-methyl-5'-thioadenosine + H+ + spermine  (cytoplasm)
   Genes: SPE4 [Q6CQH3_KLULA]

44. O-acetylhomoserine (thiol)-lyase (No1)
   methanethiol + O-acetyl-L-homoserine + 1.2801e-07 prot_Q92441 -> acetate + H+ + L-methionine  (cytoplasm)
   Genes: MET17 [CYSD_KLULA]

45. O-acetylhomoserine (thiol)-lyase (No1)
   hydrogen sulfide + O-acetyl-L-homoserine + 2.3148e-05 prot_Q92441 -> acetate + H+ + L-homocysteine  (cytoplasm)
   Genes: MET17 [CYSD_KLULA]

46. homoserine dehydrogenase (NADP) (No1)
   H+ + L-aspartate 4-semialdehyde + NADPH + 1.2302e-05 prot_Q6CWI3 -> L-homoserine + NADP(+)  (cytoplasm)
   Genes: HOM6 [Q6CWI3_KLULA]

47. aspartate transaminase (reversible) (No2)
   4.8393e-07 prot_Q6CK45 + pmet_r_0216_REV -> 2-oxoglutarate + L-aspartate  (cytoplasm)
   Genes: AAT1 [Q6CK45_KLULA]

48. L-serine deaminase, EC 4.3.1.17, 4.3.1.19
   L-serine -> ammonium + pyruvate  (cytoplasm)
   Genes: CHA1 [Q6CV26_KLULA]

49. L-threonine deaminase, EC 4.3.1.17, 4.3.1.19
   L-threonine -> 2-oxobutanoate + ammonium  (cytoplasm)
   Genes: CHA1 [Q6CV26_KLULA]

50. 2,3-diketo-5-methylthio-1-phosphopentane degradation reaction (No1)
   5-(methylsulfanyl)-2,3-dioxopentyl phosphate + 3 H2O + 2.354e-05 prot_Q6CM87 + 2.354e-05 prot_Q6CQT5 -> 4-methylthio-2-oxobutanoate + formate + 6 H+ + phosphate  (cytoplasm)
   Genes: UTR4 [ENOPH_KLULA] and ADI1 [Q6CQT5_KLULA]

51. 2-oxo-4-methyl-3-carboxypentanoate decarboxylation (No1)
   (2S)-2-isopropyl-3-oxosuccinate [mitochondrion] + H+ [mitochondrion] + 2.2474e-07 prot_Q6CX88 [cytoplasm] -> 4-methyl-2-oxopentanoate [mitochondrion] + CO2 [mitochondrion]
   Genes: BAT1 [Q6CX88_KLULA]

52. leucine transaminase (reversible) (No1)
   4-methyl-2-oxopentanoate [mitochondrion] + L-glutamate [mitochondrion] + 2.584e-07 prot_Q6CX88 [cytoplasm] -> 2-oxoglutarate [mitochondrion] + L-leucine [mitochondrion]
   Genes: BAT1 [Q6CX88_KLULA]

53. isoleucine transaminase (No1)
   2-oxoglutarate [mitochondrion] + L-isoleucine [mitochondrion] + 2.584e-07 prot_Q6CX88 [cytoplasm] -> (S)-3-methyl-2-oxopentanoate [mitochondrion] + L-glutamate [mitochondrion]
   Genes: BAT1 [Q6CX88_KLULA]

54. isoleucine transaminase (reversible) (No1)
   (S)-3-methyl-2-oxopentanoate [mitochondrion] + L-glutamate [mitochondrion] + 2.584e-07 prot_Q6CX88 [cytoplasm] -> 2-oxoglutarate [mitochondrion] + L-isoleucine [mitochondrion]
   Genes: BAT1 [Q6CX88_KLULA]

55. L-erythro-4-hydroxyglutamate:2-oxoglutarate aminotransferase (No1)
   2-oxoglutarate [mitochondrion] + erythro-4-hydroxy-L-glutamic acid [mitochondrion] + 8.6266e-07 prot_Q6CK45 [cytoplasm] -> 4-hydroxy-2-oxoglutarate [mitochondrion] + L-glutamate [mitochondrion]
   Genes: AAT1 [Q6CK45_KLULA]

56. aspartate transaminase (No1)
   L-glutamate [mitochondrion] + oxaloacetate [mitochondrion] + 4.8393e-07 prot_Q6CK45 [cytoplasm] -> 2-oxoglutarate [mitochondrion] + L-aspartate [mitochondrion]
   Genes: AAT1 [Q6CK45_KLULA]

57. leucine transaminase (No1)
   2-oxoglutarate [mitochondrion] + L-leucine [mitochondrion] + 3.0933e-07 prot_Q6CX88 [cytoplasm] -> 4-methyl-2-oxopentanoate [mitochondrion] + L-glutamate [mitochondrion]
   Genes: BAT1 [Q6CX88_KLULA]

58. valine transaminase, mitochondiral (reversible) (No1)
   3-methyl-2-oxobutanoate [mitochondrion] + L-glutamate [mitochondrion] + 2.584e-07 prot_Q6CX88 [cytoplasm] -> 2-oxoglutarate [mitochondrion] + L-valine [mitochondrion]
   Genes: BAT1 [Q6CX88_KLULA]

59. valine transaminase, mitochondiral (No1)
   2-oxoglutarate [mitochondrion] + L-valine [mitochondrion] + 2.2474e-07 prot_Q6CX88 [cytoplasm] -> 3-methyl-2-oxobutanoate [mitochondrion] + L-glutamate [mitochondrion]
   Genes: BAT1 [Q6CX88_KLULA]

60. cysteine synthase (No1)
   hydrogen sulfide + O-acetyl-L-serine + 1.1973e-06 prot_Q92441 -> acetate + H+ + L-cysteine  (cytoplasm)
   Genes: MET17 [CYSD_KLULA]

61. purine-nucleoside phosphorylase (No1)
   nicotinamide ribose + phosphate + 4.9603e-06 prot_Q6CJV5 + 4.9603e-06 prot_Q6CSZ6 + 4.9603e-06 prot_Q6CU92 -> alpha-D-ribose 1-phosphate(2-) + H+ + nicotinamide  (cytoplasm)
   Genes: URH1 [Q6CU92_KLULA] and MEU1 [Q6CJV5_KLULA] and PNP1 [Q6CSZ6_KLULA]

62. aspartate transaminase, EC 2.6.1.1
   2-oxoglutarate + L-aspartate -> L-glutamate + oxaloacetate  (peroxisome)
   Genes: AAT2 [Q6CJL3_KLULA]

63. tyrosine transaminase, EC 2.6.1.1
   3-(4-hydroxyphenyl)pyruvate + L-glutamate -> 2-oxoglutarate + L-tyrosine  (peroxisome)
   Genes: AAT2 [Q6CJL3_KLULA]

64. L-erythro-4-hydroxyglutamate:2-oxoglutarate aminotransferase, EC 2.6.1.1
   2-oxoglutarate + erythro-4-hydroxy-L-glutamic acid -> 4-hydroxy-2-oxoglutarate + L-glutamate  (peroxisome)
   Genes: AAT2 [Q6CJL3_KLULA]

65. aspartate transaminase (reversible), EC 2.6.1.1
   L-glutamate + oxaloacetate -> 2-oxoglutarate + L-aspartate  (peroxisome)
   Genes: AAT2 [Q6CJL3_KLULA]

66. malate dehydrogenase, peroxisomal (reversible) (No1)
   H+ [peroxisome] + NADH [peroxisome] + oxaloacetate [peroxisome] + 3.2413e-08 prot_Q6CJP3 [cytoplasm] -> (S)-malate [peroxisome] + NAD [peroxisome]
   Genes: MDH3 [Q6CJP3_KLULA]

67. malate dehydrogenase, peroxisomal (No1)
   (S)-malate [peroxisome] + NAD [peroxisome] + 1.5432e-05 prot_Q6CJP3 [cytoplasm] -> H+ [peroxisome] + NADH [peroxisome] + oxaloacetate [peroxisome]
   Genes: MDH3 [Q6CJP3_KLULA]

68. malate dehydrogenase (No1)
   (S)-malate [mitochondrion] + NAD [mitochondrion] + 1.5432e-05 prot_Q6CIK3 [cytoplasm] -> H+ [mitochondrion] + NADH [mitochondrion] + oxaloacetate [mitochondrion]
   Genes: MDH1 [Q6CIK3_KLULA]

69. malate dehydrogenase (reversible) (No1)
   H+ [mitochondrion] + NADH [mitochondrion] + oxaloacetate [mitochondrion] + 3.2413e-08 prot_Q6CIK3 [cytoplasm] -> (S)-malate [mitochondrion] + NAD [mitochondrion]
   Genes: MDH1 [Q6CIK3_KLULA]

Subsystem: Cysteine and methionine metabolism